# Lipoic acid metabolism - Anoplophora glabripennis (Asian longhorned beetle)
KEGG pathway agb00785
Organism: Anoplophora glabripennis (Asian longhorned beetle) (Eukaryotes > Animals > Insects > Coleoptera)
The steps and any description are KEGG's general ones. This genome's genes are matched to them by orthology.
Class: Metabolism > Metabolism of cofactors and vitamins

Pyruvate oxidation, pyruvate => acetyl-CoA (module M00307, complete in this genome):
Step 1: Pyruvate + Thiamin diphosphate => 2-(alpha-Hydroxyethyl)thiamine diphosphate. Pyruvate + Thiamin diphosphate <=> 2-(alpha-Hydroxyethyl)thiamine diphosphate + CO2 (R00014, EC 1.2.4.1). Catalysed by pyruvate dehydrogenase E1 component subunit alpha: 108907608, 108915893; pyruvate dehydrogenase E1 component subunit beta: 108918024.
Step 2: 2-(alpha-Hydroxyethyl)thiamine diphosphate + Enzyme N6-(lipoyl)lysine <=> [Dihydrolipoyllysine-residue acetyltransferase] S-acetyldihydrolipoyllysine + Thiamin diphosphate (R03270, EC 1.2.4.1). Catalysed by pyruvate dehydrogenase E1 component subunit alpha: 108907608, 108915893; pyruvate dehydrogenase E1 component subunit beta: 108918024.
Step 3: [Dihydrolipoyllysine-residue acetyltransferase] S-acetyldihydrolipoyllysine => Acetyl-CoA + Enzyme N6-(dihydrolipoyl)lysine. Acetyl-CoA + Enzyme N6-(dihydrolipoyl)lysine <=> CoA + [Dihydrolipoyllysine-residue acetyltransferase] S-acetyldihydrolipoyllysine (R02569, EC 2.3.1.12). Catalysed by pyruvate dehydrogenase E2 component (dihydrolipoyllysine-residue acetyltransferase): muc (108908562).
  Alternative to steps 1-3: Pyruvate => Acetyl-CoA. Pyruvate + CoA + NAD+ <=> Acetyl-CoA + CO2 + NADH + H+ (R00209, EC 1.2.1.104). Catalysed by pyruvate dehydrogenase E1 component subunit alpha: 108907608, 108915893; pyruvate dehydrogenase E1 component subunit beta: 108918024; dihydrolipoyl dehydrogenase: 108908950; pyruvate dehydrogenase E2 component (dihydrolipoyllysine-residue acetyltransferase): muc.
Step 4: Enzyme N6-(dihydrolipoyl)lysine <=> Enzyme N6-(lipoyl)lysine. Enzyme N6-(dihydrolipoyl)lysine + NAD+ <=> Enzyme N6-(lipoyl)lysine + NADH + H+ (R07618, EC 1.8.1.4). Catalysed by dihydrolipoyl dehydrogenase: 108908950.

Glycine cleavage system (module M00621, complete in this genome):
Step 1: Glycine + Lipoylprotein <=> [Protein]-S8-aminomethyldihydrolipoyllysine + CO2 (R03425, EC 1.4.4.2). Catalysed by glycine cleavage system P protein (glycine dehydrogenase): 108905146.
Step 2: [Protein]-S8-aminomethyldihydrolipoyllysine + Tetrahydrofolate <=> Dihydrolipoylprotein + 5,10-Methylenetetrahydrofolate + Ammonia (R04125, EC 2.1.2.10). Catalysed by glycine cleavage system T protein (aminomethyltransferase): 108913554.
Step 3: Dihydrolipoylprotein <=> Lipoylprotein. Dihydrolipoylprotein + NAD+ <=> Lipoylprotein + NADH + H+ (R03815, EC 1.8.1.4). Catalysed by dihydrolipoyl dehydrogenase: 108908950.
Step 4: From the substrate of step 2: Glycine + Tetrahydrofolate => Ammonia + 5,10-Methylenetetrahydrofolate. Glycine + Tetrahydrofolate + NAD+ <=> 5,10-Methylenetetrahydrofolate + Ammonia + CO2 + NADH + H+ (R01221, EC 1.4.1.27). Catalysed by glycine cleavage system P protein (glycine dehydrogenase): 108905146; dihydrolipoyl dehydrogenase: 108908950; glycine cleavage system T protein (aminomethyltransferase): 108913554; glycine cleavage system H protein: ppl (108905608).

Lipoic acid biosynthesis, animals and bacteria, octanoyl-ACP => dihydrolipoyl-H => dihydrolipoyl-E2 (module M00883, complete in this genome):
Step 1: Octanoyl-[acp] => [Glycine cleavage system H]-N6-octanoyl-L-lysine. Octanoyl-[acp] + Glycine cleavage system H <=> [Glycine cleavage system H]-N6-octanoyl-L-lysine + Acyl-carrier protein (R12428, EC 2.3.1.181). Catalysed by lipoyl(octanoyl) transferase 2: Lipt2 (108917825).
Step 2: [Glycine cleavage system H]-N6-octanoyl-L-lysine => Dihydrolipoylprotein. [Glycine cleavage system H]-N6-octanoyl-L-lysine + [Fe-S] cluster scaffold protein carrying a [4Fe-4S]2+ cluster + 2 S-Adenosyl-L-methionine + 2 Reduced [2Fe-2S] ferredoxin + 8 H+ <=> Dihydrolipoylprotein + [Fe-S] cluster scaffold protein + 2 Hydrogen sulfide + 4 Fe2+ + 2 L-Methionine + 2 5'-Deoxyadenosine + 2 Oxidized [2Fe-2S] ferredoxin (R12424, EC 2.8.1.8). Catalysed by lipoyl synthase: Las (108917370).
Step 3: Dihydrolipoylprotein => Enzyme N6-(dihydrolipoyl)lysine. Dihydrolipoylprotein + Lipoyl-carrier protein E2 <=> Glycine cleavage system H + Enzyme N6-(dihydrolipoyl)lysine (R12432, EC 2.3.1.204). Catalysed by lipoyltransferase 1: 108909416.

Lipoic acid biosynthesis, plants and bacteria, octanoyl-ACP => dihydrolipoyl-E2/H (module M00881, partly present):
Step 1: Octanoyl-[acp] => [Lipoyl-carrier protein E2]-N6-octanoyl-L-lysine. Octanoyl-[acp] + Lipoyl-carrier protein E2 <=> [Lipoyl-carrier protein E2]-N6-octanoyl-L-lysine + Acyl-carrier protein (R12427, EC 2.3.1.181). Catalysed by lipoyltransferase 1: 108909416.
Step 2: [Lipoyl-carrier protein E2]-N6-octanoyl-L-lysine => Enzyme N6-(dihydrolipoyl)lysine. [Lipoyl-carrier protein E2]-N6-octanoyl-L-lysine + [Fe-S] cluster scaffold protein carrying a [4Fe-4S]2+ cluster + 2 S-Adenosyl-L-methionine + 2 Reduced [2Fe-2S] ferredoxin + 8 H+ <=> Enzyme N6-(dihydrolipoyl)lysine + [Fe-S] cluster scaffold protein + 2 Hydrogen sulfide + 4 Fe2+ + 2 L-Methionine + 2 5'-Deoxyadenosine + 2 Oxidized [2Fe-2S] ferredoxin (R12423, EC 2.8.1.8). Catalysed by lipoyl synthase: Las.
Step 3: From the substrate of step 1: Octanoyl-[acp] => [Glycine cleavage system H]-N6-octanoyl-L-lysine. Reaction R12428 (Lipt2), as in step 1 of module M00883.
Step 4: [Glycine cleavage system H]-N6-octanoyl-L-lysine => Dihydrolipoylprotein. Reaction R12424 (Las), as in step 2 of module M00883.

Further reactions:
  Links Enzyme N6-(dihydrolipoyl)lysine + 2-Methylpropanoyl-CoA and [Dihydrolipoyllysine-residue (2-methylpropanoyl)transferase] S-(2-methylpropanoyl)dihydrolipoyllysine. 2-Methylpropanoyl-CoA + Enzyme N6-(dihydrolipoyl)lysine <=> CoA + [Dihydrolipoyllysine-residue (2-methylpropanoyl)transferase] S-(2-methylpropanoyl)dihydrolipoyllysine (R02662, EC 2.3.1.168). Catalysed by 2-oxoisovalerate dehydrogenase E2 component (dihydrolipoyl transacylase): Dbct (108910656).
  Links Enzyme N6-(dihydrolipoyl)lysine + (S)-2-Methylbutanoyl-CoA and [Dihydrolipoyllysine-residue (2-methylpropanoyl)transferase] S-(2-methylbutanoyl)dihydrolipoyllysine. (S)-2-Methylbutanoyl-CoA + Enzyme N6-(dihydrolipoyl)lysine <=> CoA + [Dihydrolipoyllysine-residue (2-methylpropanoyl)transferase] S-(2-methylbutanoyl)dihydrolipoyllysine (R03174, EC 2.3.1.168). Catalysed by 2-oxoisovalerate dehydrogenase E2 component (dihydrolipoyl transacylase): Dbct.
  Links Enzyme N6-(dihydrolipoyl)lysine + 3-Methylbutanoyl-CoA and [Dihydrolipoyllysine-residue (2-methylpropanoyl)transferase] S-(3-methylbutanoyl)dihydrolipoyllysine. 3-Methylbutanoyl-CoA + Enzyme N6-(dihydrolipoyl)lysine <=> CoA + [Dihydrolipoyllysine-residue (2-methylpropanoyl)transferase] S-(3-methylbutanoyl)dihydrolipoyllysine (R04097, EC 2.3.1.168). Catalysed by 2-oxoisovalerate dehydrogenase E2 component (dihydrolipoyl transacylase): Dbct.
  2-Oxoglutarate + Thiamin diphosphate => 3-Carboxy-1-hydroxypropyl-ThPP. 2-Oxoglutarate + Thiamin diphosphate <=> 3-Carboxy-1-hydroxypropyl-ThPP + CO2 (R00621, EC 1.2.4.2). Catalysed by 2-oxoglutarate dehydrogenase E1 component: Nc73EF (108914315).
  3-Carboxy-1-hydroxypropyl-ThPP + Enzyme N6-(lipoyl)lysine <=> [Dihydrolipoyllysine-residue succinyltransferase] S-succinyldihydrolipoyllysine + Thiamin diphosphate (R03316, EC 1.2.4.2). Catalysed by 2-oxoglutarate dehydrogenase E1 component: Nc73EF.
  Links Thiamin diphosphate + 3-Methyl-2-oxobutanoic acid and 2-Methyl-1-hydroxypropyl-ThPP. 3-Methyl-2-oxobutanoic acid + Thiamin diphosphate <=> 2-Methyl-1-hydroxypropyl-ThPP + CO2 (R07599, EC 1.2.4.4). Catalysed by 2-oxoisovalerate dehydrogenase E1 component subunit alpha: BckdhA (108916089); 2-oxoisovalerate dehydrogenase E1 component subunit beta: BckdhB (108911424).
  Links 2-Methyl-1-hydroxypropyl-ThPP + Enzyme N6-(lipoyl)lysine and Thiamin diphosphate + [Dihydrolipoyllysine-residue (2-methylpropanoyl)transferase] S-(2-methylpropanoyl)dihydrolipoyllysine. 2-Methyl-1-hydroxypropyl-ThPP + Enzyme N6-(lipoyl)lysine <=> [Dihydrolipoyllysine-residue (2-methylpropanoyl)transferase] S-(2-methylpropanoyl)dihydrolipoyllysine + Thiamin diphosphate (R07600, EC 1.2.4.4). Catalysed by 2-oxoisovalerate dehydrogenase E1 component subunit alpha: BckdhA; 2-oxoisovalerate dehydrogenase E1 component subunit beta: BckdhB.
  Links Thiamin diphosphate + 4-Methyl-2-oxopentanoate and 3-Methyl-1-hydroxybutyl-ThPP. 4-Methyl-2-oxopentanoate + Thiamin diphosphate <=> 3-Methyl-1-hydroxybutyl-ThPP + CO2 (R07601, EC 1.2.4.4). Catalysed by 2-oxoisovalerate dehydrogenase E1 component subunit alpha: BckdhA; 2-oxoisovalerate dehydrogenase E1 component subunit beta: BckdhB.
  Links 3-Methyl-1-hydroxybutyl-ThPP + Enzyme N6-(lipoyl)lysine and Thiamin diphosphate + [Dihydrolipoyllysine-residue (2-methylpropanoyl)transferase] S-(3-methylbutanoyl)dihydrolipoyllysine. 3-Methyl-1-hydroxybutyl-ThPP + Enzyme N6-(lipoyl)lysine <=> [Dihydrolipoyllysine-residue (2-methylpropanoyl)transferase] S-(3-methylbutanoyl)dihydrolipoyllysine + Thiamin diphosphate (R07602, EC 1.2.4.4). Catalysed by 2-oxoisovalerate dehydrogenase E1 component subunit alpha: BckdhA; 2-oxoisovalerate dehydrogenase E1 component subunit beta: BckdhB.
  Links Thiamin diphosphate + (S)-3-Methyl-2-oxopentanoic acid and 2-Methyl-1-hydroxybutyl-ThPP. (S)-3-Methyl-2-oxopentanoic acid + Thiamin diphosphate <=> 2-Methyl-1-hydroxybutyl-ThPP + CO2 (R07603, EC 1.2.4.4). Catalysed by 2-oxoisovalerate dehydrogenase E1 component subunit alpha: BckdhA; 2-oxoisovalerate dehydrogenase E1 component subunit beta: BckdhB.
  Links 2-Methyl-1-hydroxybutyl-ThPP + Enzyme N6-(lipoyl)lysine and Thiamin diphosphate + [Dihydrolipoyllysine-residue (2-methylpropanoyl)transferase] S-(2-methylbutanoyl)dihydrolipoyllysine. 2-Methyl-1-hydroxybutyl-ThPP + Enzyme N6-(lipoyl)lysine <=> [Dihydrolipoyllysine-residue (2-methylpropanoyl)transferase] S-(2-methylbutanoyl)dihydrolipoyllysine + Thiamin diphosphate (R07604, EC 1.2.4.4). Catalysed by 2-oxoisovalerate dehydrogenase E1 component subunit alpha: BckdhA; 2-oxoisovalerate dehydrogenase E1 component subunit beta: BckdhB.
  Thiamin diphosphate + 2-Oxoadipate => 4-Carboxy-1-hydroxybutyryl-ThPP. 2-Oxoadipate + Thiamin diphosphate <=> 4-Carboxy-1-hydroxybutyryl-ThPP + CO2 (R13166, EC 1.2.4.-). Catalysed by 2-oxoadipate dehydrogenase E1 component: 108917308.
  4-Carboxy-1-hydroxybutyryl-ThPP + Enzyme N6-(lipoyl)lysine <=> [Dihydrolipoyllysine-residue succinyltransferase] S-glutaryldihydrolipoyllysine + Thiamin diphosphate (R13167, EC 1.2.4.-). Catalysed by 2-oxoadipate dehydrogenase E1 component: 108917308.
  [Dihydrolipoyllysine-residue succinyltransferase] S-glutaryldihydrolipoyllysine => Enzyme N6-(dihydrolipoyl)lysine + Glutaryl-CoA. Glutaryl-CoA + Enzyme N6-(dihydrolipoyl)lysine <=> CoA + [Dihydrolipoyllysine-residue succinyltransferase] S-glutaryldihydrolipoyllysine (R02571, EC 2.3.1.61). Catalysed by 2-oxoglutarate dehydrogenase E2 component (dihydrolipoamide succinyltransferase): 108909973.
  [Dihydrolipoyllysine-residue succinyltransferase] S-succinyldihydrolipoyllysine => Succinyl-CoA + Enzyme N6-(dihydrolipoyl)lysine. Succinyl-CoA + Enzyme N6-(dihydrolipoyl)lysine <=> CoA + [Dihydrolipoyllysine-residue succinyltransferase] S-succinyldihydrolipoyllysine (R02570, EC 2.3.1.61). Catalysed by 2-oxoglutarate dehydrogenase E2 component (dihydrolipoamide succinyltransferase): 108909973.
  Lipoyl-AMP => Enzyme N6-(lipoyl)lysine. Lipoyl-AMP + Lipoyl-carrier protein E2 <=> Enzyme N6-(lipoyl)lysine + AMP (R12450). Catalysed by lipoyltransferase 1: 108909416.

Compounds on the reference map, across all species:
CO2; Ammonia; Pyruvate; Acetyl-CoA; 2-Oxoglutarate; Glycine; Thiamin diphosphate; Succinyl-CoA; Tetrahydrofolate; 3-Methyl-2-oxobutanoic acid; 5,10-Methylenetetrahydrofolate; 4-Methyl-2-oxopentanoate; 2-Oxoadipate; Glutaryl-CoA; 2-Methylpropanoyl-CoA; (S)-3-Methyl-2-oxopentanoic acid; [Protein]-S8-aminomethyldihydrolipoyllysine; Octanoyl-CoA; Lipoylprotein; Dihydrolipoate; 3-Methylbutanoyl-CoA; Dihydrolipoylprotein; 2-(alpha-Hydroxyethyl)thiamine diphosphate; 3-Carboxy-1-hydroxypropyl-ThPP; Octanoyl-[acp]; [Dihydrolipoyllysine-residue succinyltransferase] S-glutaryldihydrolipoyllysine; Octanoic acid; Enzyme N6-(lipoyl)lysine; Enzyme N6-(dihydrolipoyl)lysine; 3-Methyl-1-hydroxybutyl-ThPP; [Dihydrolipoyllysine-residue (2-methylpropanoyl)transferase] S-(3-methylbutanoyl)dihydrolipoyllysine; 2-Methyl-1-hydroxypropyl-ThPP; [Dihydrolipoyllysine-residue (2-methylpropanoyl)transferase] S-(2-methylpropanoyl)dihydrolipoyllysine; 2-Methyl-1-hydroxybutyl-ThPP; [Dihydrolipoyllysine-residue (2-methylpropanoyl)transferase] S-(2-methylbutanoyl)dihydrolipoyllysine; (S)-2-Methylbutanoyl-CoA; Lipoyl-AMP; (R)-Lipoate; [Dihydrolipoyllysine-residue succinyltransferase] S-succinyldihydrolipoyllysine; [Dihydrolipoyllysine-residue acetyltransferase] S-acetyldihydrolipoyllysine; [Glycine cleavage system H]-N6-octanoyl-L-lysine; [Lipoyl-carrier protein E2]-N6-octanoyl-L-lysine; Dihydrolipoyl-AMP; 4-Carboxy-1-hydroxybutyryl-ThPP

Modules complete in this genome:
  Glycine cleavage system (M00621)
  Pyruvate oxidation, pyruvate => acetyl-CoA (M00307)
  Lipoic acid biosynthesis, eukaryotes, octanoyl-ACP => dihydrolipoyl-H (M00882)
  Lipoic acid biosynthesis, animals and bacteria, octanoyl-ACP => dihydrolipoyl-H => dihydrolipoyl-E2 (M00883)

Related pathways:
  Citrate cycle (TCA cycle); Fatty acid biosynthesis; Glycine, serine and threonine metabolism; Valine, leucine and isoleucine degradation; Lysine degradation; Pyruvate metabolism
